Organism: Natronorubrum texcoconense. Proteins placed by automatic annotation (unreviewed entries).

Sub-pathway: UDP from UMP (UMPK route)
Step 1 of 1: UMP kinase (EC 2.7.4.22). Genes: pyrH (SAMN04515672_4074, A0A1G9F3Q0)
  UMP + ATP = UDP + ADP [RHEA:24400]

Sub-pathway: CTP from UDP
Step 2 of 2: CTP synthase (glutamine hydrolyzing) (EC 6.3.4.2). Genes: pyrG (SAMN04515672_2058, A0A1G8YA00)
  UTP + L-glutamine + ATP + H2O = CTP + L-glutamate + ADP + phosphate + 2 H(+) [RHEA:26426]
  UTP + NH4(+) + ATP = CTP + ADP + phosphate + 2 H(+) [RHEA:16597]
  L-glutamine + H2O = L-glutamate + NH4(+) [RHEA:15889]

Pathway: CTP biosynthesis via de novo pathway (pyrimidine metabolism) in Natronorubrum texcoconense.
